Nicotinate and nicotinamide metabolism - Chlamydia psittaci 6BC
KEGG pathway chb00760
Organism: Chlamydia psittaci 6BC (Prokaryotes > Bacteria > Chlamydiota > Chlamydia)
Derived from the reference map by orthology, which does not show that the pathway is active here.
Class: Metabolism > Metabolism of cofactors and vitamins

[Reactions]
Nicotinate D-ribonucleotide => Nicotinate D-ribonucleoside. Nicotinate D-ribonucleotide + H2O <=> Nicotinate D-ribonucleoside + Orthophosphate (R03346, EC 3.1.3.5). Catalysed by 5'/3'-nucleotidase: G5O_0557.
Nicotinamide D-ribonucleotide => Nicotinamide-beta-riboside. Nicotinamide D-ribonucleotide + H2O <=> Nicotinamide-beta-riboside + Orthophosphate (R02323, EC 3.1.3.5). Catalysed by 5'/3'-nucleotidase: G5O_0557.
